Valine, leucine and isoleucine biosynthesis - Treponema peruense
KEGG pathway tper00290
Organism: Treponema peruense (Prokaryotes > Bacteria > Spirochaetota > Treponema)
Projected from a reference pathway through KEGG orthologs, so not all of it need apply to this organism.
Class: Metabolism > Amino acid metabolism

## Valine/isoleucine biosynthesis, pyruvate => valine / 2-oxobutanoate => isoleucine (module M00019, complete in this genome)
1. Pyruvate => (S)-2-Acetolactate. (S)-2-Acetolactate + CO2 <=> 2 Pyruvate (R00226, EC 2.2.1.6). Catalysed by acetolactate synthase I/II/III large subunit: ilvB (IWA51_09320), ilvB (IWA51_10465); acetolactate synthase I/III small subunit: ilvN (IWA51_03310).
2. (S)-2-Acetolactate <=> 3-Hydroxy-3-methyl-2-oxobutanoic acid (R05071, EC 1.1.1.86). Catalysed by ketol-acid reductoisomerase: ilvC (IWA51_09475).
3. 3-Hydroxy-3-methyl-2-oxobutanoic acid <=> (R)-2,3-Dihydroxy-3-methylbutanoate. (R)-2,3-Dihydroxy-3-methylbutanoate + NADP+ <=> 3-Hydroxy-3-methyl-2-oxobutanoic acid + NADPH + H+ (R04440, EC 1.1.1.86). Catalysed by ketol-acid reductoisomerase: ilvC.
Alternative to steps 2-3: (S)-2-Acetolactate => (R)-2,3-Dihydroxy-3-methylbutanoate. (R)-2,3-Dihydroxy-3-methylbutanoate + NADP+ <=> (S)-2-Acetolactate + NADPH + H+ (R04439, EC 1.1.1.86). Catalysed by ketol-acid reductoisomerase: ilvC.
4. (R)-2,3-Dihydroxy-3-methylbutanoate => 3-Methyl-2-oxobutanoic acid. (R)-2,3-Dihydroxy-3-methylbutanoate <=> 3-Methyl-2-oxobutanoic acid + H2O (R04441, EC 4.2.1.9). Catalysed by dihydroxy-acid dehydratase: ilvD (IWA51_10470).
5. 3-Methyl-2-oxobutanoic acid => L-Valine. L-Valine + 2-Oxoglutarate <=> 3-Methyl-2-oxobutanoic acid + L-Glutamate (R01214, EC 2.6.1.42). Catalysed by branched-chain amino acid aminotransferase: IWA51_08820.
6. New starting compound: 2-Oxobutanoate => (S)-2-Aceto-2-hydroxybutanoate. Pyruvate + 2-Oxobutanoate <=> (S)-2-Aceto-2-hydroxybutanoate + CO2 (R08648, EC 2.2.1.6). Catalysed by acetolactate synthase I/II/III large subunit: ilvB; acetolactate synthase I/III small subunit: ilvN.
7. (S)-2-Aceto-2-hydroxybutanoate <=> (R)-3-Hydroxy-3-methyl-2-oxopentanoate (R05069, EC 1.1.1.86). Catalysed by ketol-acid reductoisomerase: ilvC.
8. (R)-3-Hydroxy-3-methyl-2-oxopentanoate <=> (R)-2,3-Dihydroxy-3-methylpentanoate. (R)-2,3-Dihydroxy-3-methylpentanoate + NADP+ <=> (R)-3-Hydroxy-3-methyl-2-oxopentanoate + NADPH + H+ (R05068, EC 1.1.1.86). Catalysed by ketol-acid reductoisomerase: ilvC.
9. (R)-2,3-Dihydroxy-3-methylpentanoate => (S)-3-Methyl-2-oxopentanoic acid. (R)-2,3-Dihydroxy-3-methylpentanoate <=> (S)-3-Methyl-2-oxopentanoic acid + H2O (R05070, EC 4.2.1.9). Catalysed by dihydroxy-acid dehydratase: ilvD.
10. (S)-3-Methyl-2-oxopentanoic acid => L-Isoleucine. L-Isoleucine + 2-Oxoglutarate <=> (S)-3-Methyl-2-oxopentanoic acid + L-Glutamate (R02199, EC 2.6.1.42). Catalysed by branched-chain amino acid aminotransferase: IWA51_08820.

## Leucine biosynthesis, 2-oxoisovalerate => 2-oxoisocaproate (module M00432, complete in this genome)
1. 3-Methyl-2-oxobutanoic acid + Acetyl-CoA => alpha-Isopropylmalate. alpha-Isopropylmalate + CoA <=> Acetyl-CoA + 3-Methyl-2-oxobutanoic acid + H2O (R01213, EC 2.3.3.13). Catalysed by 2-isopropylmalate synthase: IWA51_02810, leuA (IWA51_04295).
2. alpha-Isopropylmalate <=> (2R,3S)-3-Isopropylmalate. alpha-Isopropylmalate <=> 2-Isopropylmaleate + H2O (R03968, EC 4.2.1.33). Catalysed by 3-isopropylmalate/(R)-2-methylmalate dehydratase large subunit: IWA51_07325; 3-isopropylmalate/(R)-2-methylmalate dehydratase small subunit: IWA51_07330. Then: (2R,3S)-3-Isopropylmalate <=> 2-Isopropylmaleate + H2O (R04001, EC 4.2.1.33). Catalysed by 3-isopropylmalate/(R)-2-methylmalate dehydratase large subunit: IWA51_07325; 3-isopropylmalate/(R)-2-methylmalate dehydratase small subunit: IWA51_07330.
3. (2R,3S)-3-Isopropylmalate => 4-Methyl-2-oxopentanoate. (2R,3S)-3-Isopropylmalate + NAD+ <=> (2S)-2-Isopropyl-3-oxosuccinate + NADH + H+ (R04426, EC 1.1.1.85). Catalysed by 3-isopropylmalate dehydrogenase: leuB (IWA51_02815). Then: 4-Methyl-2-oxopentanoate + CO2 <=> (2S)-2-Isopropyl-3-oxosuccinate (R01652). Non-enzymatic.

## Isoleucine biosynthesis, pyruvate => 2-oxobutanoate (module M00535, partly present)
1. Pyruvate => (R)-2-Methylmalate. Reaction R07399. No gene is listed for this step.
2. (R)-2-Methylmalate => 2-Methylmaleate. (R)-2-Methylmalate <=> 2-Methylmaleate + H2O (R03896, EC 4.2.1.35). Catalysed by 3-isopropylmalate/(R)-2-methylmalate dehydratase large subunit: IWA51_07325; 3-isopropylmalate/(R)-2-methylmalate dehydratase small subunit: IWA51_07330.
3. 2-Methylmaleate => D-erythro-3-Methylmalate. 2-Methylmaleate + H2O <=> D-erythro-3-Methylmalate (R03898, EC 4.2.1.35). Catalysed by 3-isopropylmalate/(R)-2-methylmalate dehydratase large subunit: IWA51_07325; 3-isopropylmalate/(R)-2-methylmalate dehydratase small subunit: IWA51_07330.
4. D-erythro-3-Methylmalate => 2-Oxobutanoate. 2-Oxobutanoate + CO2 + NADH + H+ <=> D-erythro-3-Methylmalate + NAD+ (R00994, EC 1.1.1.85). Catalysed by 3-isopropylmalate dehydrogenase: leuB.

## Further reactions
3-Methyl-2-oxobutanoic acid <=> L-Valine. L-Valine + Pyruvate <=> 3-Methyl-2-oxobutanoic acid + L-Alanine (R01215, EC 2.6.1.66). Catalysed by valine--pyruvate aminotransferase: IWA51_04735.
L-Leucine <=> 4-Methyl-2-oxopentanoate. L-Leucine + 2-Oxoglutarate <=> 4-Methyl-2-oxopentanoate + L-Glutamate (R01090, EC 2.6.1.42). Catalysed by branched-chain amino acid aminotransferase: IWA51_08820.

## Modules complete in this genome
Valine/isoleucine biosynthesis, pyruvate => valine / 2-oxobutanoate => isoleucine (M00019)
Leucine biosynthesis, 2-oxoisovalerate => 2-oxoisocaproate (M00432)
